One subsystem of EMBL GEMs Haemophilus somnus 2336, a genome-scale metabolic model of Haemophilus somnus 2336: 12 reactions and 18 genes.
The model file names no subsystems; reactions are grouped by the subsystem or pathway that their identifiers have in BiGG, VMH, KEGG or MetaCyc, so a group may be only a fragment of its pathway.

- Cys-Gly + H2O → L-Cysteine + Glycine in the cytosol. Alanyl aminopeptidase (cys-gly) (EC 3.4.13.18), encoded by HSM_RS09785 or pepN or HSM_RS00785 or HSM_RS09050 or pepB.
- L-Cysteine + H2O → Hydrogen sulfide + Ammonium + Pyruvate in the cytosol. Cysteine Desulfhydrase (EC 4.4.1.8), encoded by tnaA or metC.
- O-Acetyl-L-serine + Hydrogen sulfide → Acetate + L-Cysteine + H+ in the cytosol. Cysteine synthase (EC 2.5.1.65), encoded by cysK.
- L-Cysteine → L-Alanine + Sulfur in the cytosol. Cysteine desulfurase, encoded by HSM_RS00785.
- ATP + GTP + H2O + Sulfate → Adenosine 5'-phosphosulfate + GDP + Phosphate + Diphosphate in the cytosol. Sulfate adenyltransferase (EC 2.7.7.4), encoded by tuf.
- Adenosine 5'-phosphosulfate + ATP → ADP + H+ + 3'-Phosphoadenylyl sulfate in the cytosol. Adenylyl-sulfate kinase (EC 2.7.1.25), no gene assigned.
- 3'-Phosphoadenylyl sulfate + Reduced thioredoxin → 2 H+ + Adenosine 3',5'-bisphosphate + Sulfite + Oxidized thioredoxin in the cytosol. Phosphoadenylyl-sulfate reductase (thioredoxin) (EC 1.8.4.8), encoded by trxA or HSM_RS06825.
- H2O + Adenosine 3',5'-bisphosphate → AMP + Phosphate in the cytosol. 3',5'-bisphosphate nucleotidase (EC 3.1.3.7), encoded by cysQ.
- 5 H+ + 3 Nicotinamide adenine dinucleotide phosphate - reduced + Sulfite → 3 H2O + Hydrogen sulfide + 3 Nicotinamide adenine dinucleotide phosphate in the cytosol. Sulfite reductase  NADPH2 (EC 1.8.1.2), encoded by mioC.
- Glutaredoxin (reduced) + 3'-Phosphoadenylyl sulfate → Glutaredoxin (oxidized) + 2 H+ + Adenosine 3',5'-bisphosphate + Sulfite in the cytosol. Phosphoadenylyl-sulfate reductase (glutaredoxin) (EC 1.8.4.8), encoded by HSM_RS04900 or grxD or HSM_RS09950.
- Acetyl-CoA + L-Serine ⇌ O-Acetyl-L-serine + Coenzyme A in the cytosol. Serine O-acetyltransferase (EC 2.3.1.30), encoded by cysE.
- O-Acetyl-L-serine + Thiosulfate → Acetate + S-Sulfo-L-cysteine in the cytosol. O-acetyl-L-serine sulfhydrylase (EC 2.5.1.47), encoded by HSM_RS01435.

Subsystem: Cysteine Metabolism